Organism: Kocuria sediminis. Proteins placed by automatic annotation (unreviewed entries).

Member: coproporphyrinogen III oxidase (coproporphyrin-forming) (EC 1.3.3.15). Genes: hemG (GMA12_00560, A0A6N8GHD1)
  coproporphyrinogen III + 3 O2 = coproporphyrin III + 3 H2O2 [RHEA:43436]
Member: coproporphyrin ferrochelatase (EC 4.99.1.9). Genes: cpfC (GMA12_00570, A0A6N8GG23)
  Fe-coproporphyrin III + 2 H(+) = coproporphyrin III + Fe(2+) [RHEA:49572]

Pathway: protoheme biosynthesis (porphyrin-containing compound metabolism) in Kocuria sediminis.
